Organism: Campylobacter corcagiensis. Proteins placed by automatic annotation (unreviewed entries).

Sub-pathway: malonyl-CoA from acetyl-CoA
Step 1 of 1: biotin carboxylase (EC 6.3.4.14). Genes: IMC76_04400 (A0A7M1LHH7)
  N(6)-biotinyl-L-lysyl-[protein] + hydrogencarbonate + ATP = N(6)-carboxybiotinyl-L-lysyl-[protein] + ADP + phosphate + H(+) [RHEA:13501]
Step 1 of 1: acetyl-CoA carboxytransferase (EC 2.1.3.15). Genes: accD (IMC76_05205, A0A7M1LDU8), accA (IMC76_02370, A0A7M1LGI2)
  N(6)-carboxybiotinyl-L-lysyl-[protein] + acetyl-CoA = N(6)-biotinyl-L-lysyl-[protein] + malonyl-CoA [RHEA:54728]

Pathway: malonyl-CoA biosynthesis (lipid metabolism) in Campylobacter corcagiensis.
